L-tryptophan biosynthesis in Natrinema salifodinae

Class: Amino-acid biosynthesis. Proteins placed by automatic annotation (unreviewed entries).

Sub-pathway: L-tryptophan from chorismate
Step 1 of 5: anthranilate synthase (EC 4.1.3.27). Genes: trpE (SAMN05216285_0169, A0A1I0LZ87), SAMN05216285_3112 (A0A1I0Q5N3)
  chorismate + L-glutamine = anthranilate + pyruvate + L-glutamate + H(+) [RHEA:21732]
Step 2 of 5: anthranilate phosphoribosyltransferase (EC 2.4.2.18). Genes: trpD (SAMN05216285_0171, A0A1I0M0C6)
  N-(5-phospho-beta-D-ribosyl)anthranilate + diphosphate = 5-phospho-alpha-D-ribose 1-diphosphate + anthranilate [RHEA:11768]
Step 3 of 5: phosphoribosylanthranilate isomerase (EC 5.3.1.24). Genes: trpF (SAMN05216285_0170, A0A1I0LZU4)
  N-(5-phospho-beta-D-ribosyl)anthranilate = 1-(2-carboxyphenylamino)-1-deoxy-D-ribulose 5-phosphate [RHEA:21540]
Step 4 of 5: indole-3-glycerol-phosphate synthase (EC 4.1.1.48). Genes: trpC (SAMN05216285_3079, A0A1I0Q588)
  1-(2-carboxyphenylamino)-1-deoxy-D-ribulose 5-phosphate + H(+) = (1S,2R)-1-C-(indol-3-yl)glycerol 3-phosphate + CO2 + H2O [RHEA:23476]
Step 5 of 5: tryptophan synthase (EC 4.2.1.20). Genes: trpB (SAMN05216285_2673, A0A1I0PL45), trpB (SAMN05216285_3078, A0A1I0Q4W1), trpA (SAMN05216285_3077, A0A1I0Q4X4)
  (1S,2R)-1-C-(indol-3-yl)glycerol 3-phosphate + L-serine = D-glyceraldehyde 3-phosphate + L-tryptophan + H2O [RHEA:10532]

Not placed at a step:
Member: isochorismate synthase (EC 5.4.4.2). Genes: SAMN05216285_4135 (A0A1I0QXN4)
  chorismate = isochorismate [RHEA:18985]
